A KEGG organism pathway
Organism: Blastochloris viridis (Prokaryotes > Bacteria > Alphaproteobacteria > Blastochloris)
Genes are placed on KEGG's reference pathway by orthology. The organism may not use every step.

Reactions:
  Dhurrin => (S)-4-Hydroxymandelonitrile. Dhurrin + H2O <=> (S)-4-Hydroxymandelonitrile + beta-D-Glucose (R10035, EC 3.2.1.21). Catalysed by beta-glucosidase: BVIR_24.
  Glycine <=> L-Serine. 5,10-Methylenetetrahydrofolate + Glycine + H2O <=> Tetrahydrofolate + L-Serine (R00945, EC 2.1.2.1). Catalysed by glycine hydroxymethyltransferase: BVIR_2190.
  Prunasin => Mandelonitrile. Prunasin + H2O <=> Mandelonitrile + D-Glucose (R02558, EC 3.2.1.21). Catalysed by beta-glucosidase: BVIR_24.
  Amygdalin => Prunasin. Prunasin + D-Glucose <=> Amygdalin + H2O (R02985, EC 3.2.1.21). Catalysed by beta-glucosidase: BVIR_24.
  Lotaustralin => (2R)-2-Hydroxy-2-methylbutanenitrile. Lotaustralin + H2O <=> (2R)-2-Hydroxy-2-methylbutanenitrile + beta-D-Glucose (R10039, EC 3.2.1.21). Catalysed by beta-glucosidase: BVIR_24.
  Linamarin => Acetone cyanohydrin. Linamarin + H2O <=> Acetone cyanohydrin + beta-D-Glucose (R10040, EC 3.2.1.21). Catalysed by beta-glucosidase: BVIR_24.

Name of this pathway: Cyanoamino acid metabolism - Blastochloris viridis
KEGG pathway bvr00460
Class: Metabolism > Metabolism of other amino acids
